Organism: Salix purpurea
Source: PlantRegMap
Method: promoter motif matches that lie in conserved elements or pass the FunTFBS conservation filter

Targets with a functional binding site (FunTFBS) (25):
SapurV1A.1286s0070, SapurV1A.0222s0420, SapurV1A.0817s0080, SapurV1A.0867s0060, SapurV1A.0061s0720, SapurV1A.0321s0070, SapurV1A.4184s0010, SapurV1A.0294s0220, SapurV1A.0304s0100, SapurV1A.0477s0310, SapurV1A.0976s0190, SapurV1A.1151s0120, SapurV1A.3763s0010, SapurV1A.1411s0030, SapurV1A.0476s0220, SapurV1A.0264s0360, SapurV1A.4646s0010, SapurV1A.0308s0280, SapurV1A.0727s0010, SapurV1A.0959s0020, SapurV1A.0716s0010, SapurV1A.0255s0090, SapurV1A.2283s0010, SapurV1A.0312s0080, SapurV1A.0032s0620

Targets with a motif in a conserved element (105):
SapurV1A.0012s0710, SapurV1A.0063s0070, SapurV1A.0907s0070, SapurV1A.0400s0050, SapurV1A.0415s0020, SapurV1A.1998s0010, SapurV1A.0057s0440, SapurV1A.0319s0120, SapurV1A.0572s0020, SapurV1A.0041s0490, SapurV1A.0066s0030, SapurV1A.0191s0280, SapurV1A.0778s0040, SapurV1A.0038s0680, SapurV1A.0673s0120, SapurV1A.0006s1020, SapurV1A.0362s0200, SapurV1A.0620s0100, SapurV1A.0088s0080, SapurV1A.1481s0010, SapurV1A.1060s0100, SapurV1A.0028s0140, SapurV1A.0004s0540, SapurV1A.0428s0160, SapurV1A.0094s0460,
SapurV1A.0196s0130, SapurV1A.1610s0090, SapurV1A.0126s0320, SapurV1A.0619s0020, SapurV1A.0223s0240, SapurV1A.0010s0010, SapurV1A.0378s0160, SapurV1A.0585s0120, SapurV1A.0058s0300, SapurV1A.0063s0080, SapurV1A.3192s0020, SapurV1A.0408s0150, SapurV1A.1110s0110, SapurV1A.0231s0250, SapurV1A.0431s0100, SapurV1A.3403s0010, SapurV1A.1286s0020, SapurV1A.0966s0010, SapurV1A.0151s0140, SapurV1A.3101s0030, SapurV1A.0021s0440, SapurV1A.0104s0070, SapurV1A.2268s0020, SapurV1A.0756s0010, SapurV1A.0226s0320,
SapurV1A.1507s0030, SapurV1A.0021s0130, SapurV1A.0270s0250, SapurV1A.0118s0330, SapurV1A.0222s0350, SapurV1A.0493s0160, SapurV1A.1828s0030, SapurV1A.0555s0010, SapurV1A.0230s0340, SapurV1A.1355s0030, SapurV1A.2009s0030, SapurV1A.0096s0170, SapurV1A.0001s0660, SapurV1A.0451s0040, SapurV1A.0006s0220, SapurV1A.0634s0160, SapurV1A.3516s0010, SapurV1A.1110s0100, SapurV1A.0096s0190, SapurV1A.0574s0170, SapurV1A.0202s0410, SapurV1A.0889s0040, SapurV1A.1361s0080, SapurV1A.1513s0030, SapurV1A.0002s0660,
SapurV1A.0215s0130, SapurV1A.0709s0180, SapurV1A.0505s0060, SapurV1A.0222s0130, SapurV1A.0508s0160, SapurV1A.0012s0740, SapurV1A.2554s0030, SapurV1A.1758s0030, SapurV1A.0476s0120, SapurV1A.1875s0010, SapurV1A.1444s0030, SapurV1A.0223s0320, SapurV1A.0027s0360, SapurV1A.0544s0060, SapurV1A.0075s0020, SapurV1A.0851s0010, SapurV1A.0985s0170, SapurV1A.3458s0010, SapurV1A.1361s0020, SapurV1A.0494s0090, SapurV1A.1110s0090, SapurV1A.1011s0040, SapurV1A.0325s0010, SapurV1A.0147s0490, SapurV1A.0239s0020,
SapurV1A.0223s0360, SapurV1A.0673s0110, SapurV1A.1275s0020, SapurV1A.0320s0030, SapurV1A.1262s0040

Regulon: SapurV1A.0134s0420 targets
